RSAD2: predicted functional interactions
Reactome functional interaction network. Organism: Homo sapiens.

RSAD2 has a predicted functional interaction (classifier score) with DDX60 (0.89), IFI44L (0.89), IFI6 (0.89), IFIT1 (0.90), IFIT2 (0.90), IFIT3 (0.89), IRAK1 (0.91), LGALS9 (0.91), OASL (0.88), RIGI (0.89), TRAF6 (0.91).